Circadian rhythm

Organism: Brassica napus
Source: Plant Reactome R-BNA-8933811; GO: circadian rhythm (GO:0007623)

Inferred computationally, by protein orthology, from the curated rice pathway; names of forms and residue numbers follow that pathway's proteins.

Steps (the source gives no order; links and order are inferred where one step's product is used by another):

Step 1. Expression of PRR95
Outputs: Homologues of PRR95
Takes place in: nucleoplasm
Where:
  Homologues of PRR95 = any of GSBRNA2T00120342001, LOC106348478, GSBRNA2T00009593001, GSBRNA2T00027410001, LOC106428471, LOC106411701
Leads to: step 2

Step 2. Expression of CCA1
Outputs: Homologues of CCA1
Takes place in: nucleoplasm
Activated by: CK2 alpha:CK2 beta | PIF3:PHYA
Inhibitors (-): Homologues of PRR73 | Homologues of PRR95 | Homologues of CHE
Where:
  Homologues of CCA1 = any of GSBRNA2T00150502001, GSBRNA2T00034511001, LOC106401784, LOC125574804
  CK2 alpha:CK2 beta = complex of Homologues of CK2 beta, Homologues of CK2 alpha
  Homologues of CK2 beta = any of LOC125584339, LOC111208558, LOC106438226, LOC106353123, LOC106415652, LOC106395832, LOC106450778
  Homologues of CK2 alpha = any of LOC106392142, GSBRNA2T00093031001, GSBRNA2T00127399001, LOC106446460
  Homologues of PRR73 = any of GSBRNA2T00017195001, LOC106450520, GSBRNA2T00136503001, GSBRNA2T00119585001
  Homologues of CHE = any of GSBRNA2T00071649001, GSBRNA2T00071717001, GSBRNA2T00129692001, LOC125577739, LOC106419010, LOC106348344, GSBRNA2T00080768001, GSBRNA2T00134540001, LOC106366054, GSBRNA2T00086429001, LOC106439888
  PIF3:PHYA = complex of Ghost homologue of PIF3, Homologues of PfrA
  Homologues of PfrA = any of GSBRNA2T00156170001, LOC106400740, LOC106417700, GSBRNA2T00122298001
Leads to: step 4, step 3

Step 3. Phosphorylation of CCA1
Homologues of CCA1 + ATP -> ADP + phosphorylated Homologues of CCA1
Takes place in: nucleoplasm
Catalysed by: CK2 alpha:CK2 beta, protein serine/threonine kinase activity (EC 2.7.11.-)
Leads to: step 4

Step 4. Expression of PRR1/TOC1
Outputs: Homologues of TOC1
Takes place in: nucleoplasm
Inhibitors (-): Homologues of CCA1
Where:
  Homologues of TOC1 = any of GSBRNA2T00113551001, GSBRNA2T00146143001, LOC106428080
Leads to: step 5, step 6

Step 5. Expression of CHE
Outputs: Homologues of CHE
Takes place in: nucleoplasm
Inhibitors (-): Homologues of TOC1
Leads to: step 2

Step 6. ubiquitin mediated degradation of TOC1
Inputs: Homologues of TOC1
Takes place in: nucleoplasm
Inhibitors (-): ZTL:GI
Where:
  ZTL:GI = complex of Homologues of ZTL, Ghost homologue of OsGI
  Homologues of ZTL = any of GSBRNA2T00092370001, LOC106357633, LOC106435340, LOC106435341, GSBRNA2T00067296001, GSBRNA2T00067297001

Step 7. conversion of active PHYA into inactive PHYA
Homologues of PrA (active) -> Homologues of PrA (inactive)
Takes place in: cytosol
Where:
  Homologues of PrA = any of GSBRNA2T00156170001, LOC106400740, LOC106417700, GSBRNA2T00122298001
Leads to: step 9, step 8

Step 8. conversion of inactive PHYA into active PHYA
Homologues of PrA (inactive) -> Homologues of PrA (active)
Takes place in: cytosol
Leads to: step 9, step 7

Step 9. translocation of PHYA from cytosol to nucleoplasm
Homologues of PrA [cytosol] -> Homologues of PfrA [nucleoplasm]

Step 10. conversion of active PHYB into inactive PHYB
Homologues of PrB (active) -> Homologues of PrB (inactive)
Takes place in: cytosol
Activated by: Far-red light
Where:
  Homologues of PrB = any of LOC106358161, LOC106400775, GSBRNA2T00153802001
  Far-red light = photon
Leads to: step 12, step 11

Step 11. conversion of inactive PHYB into active PHYB
Homologues of PrB (inactive) -> Homologues of PrB (active)
Takes place in: cytosol
Activated by: Red light
Where:
  Red light = photon
Leads to: step 12, step 10

Step 12. translocation of PHYB from cytosol to nucleoplasm
Homologues of PrB [cytosol] -> Homologues of PfrB [nucleoplasm]
Where:
  Homologues of PfrB = any of LOC106358161, LOC106400775, GSBRNA2T00153802001

Step 13. Activation of CRY
Outputs: CRY
Takes place in: nucleoplasm
Activated by: Blue light
Where:
  CRY = any of Homologues of CRY1, Homologues of CRY2
  Homologues of CRY1 = any of GSBRNA2T00014520001, GSBRNA2T00118877001
  Homologues of CRY2 = any of LOC106369426, GSBRNA2T00145300001, GSBRNA2T00150282001, BnaA08g27870D
  Blue light = photon
Leads to: step 14

Step 14. Formation of COP1:SPA1 complex
Homologues of COP1 + Homologues of SPA1 -> COP1:SPA1
Takes place in: nucleoplasm
Inhibitors (-): CRY
Where:
  Homologues of COP1 = any of LOC106396324, GSBRNA2T00006462001, cop1
  Homologues of SPA1 = any of GSBRNA2T00138936001, LOC106415001, GSBRNA2T00101580001, LOC106450516, GSBRNA2T00071840001, GSBRNA2T00145561001
  COP1:SPA1 = complex of Homologues of COP1, Homologues of SPA1
Leads to: step 15

Step 15. ubiquitin mediated degradation of HY5
Inputs: Homologues of Hy5
Takes place in: nucleoplasm
Inhibitors (-): COP1:SPA1
Where:
  Homologues of Hy5 = any of LOC106391328, LOC106372421, GSBRNA2T00143468001, GSBRNA2T00098289001

Participating genes (71): BnaA08g27870D, GSBRNA2T00006462001, GSBRNA2T00009593001, GSBRNA2T00014520001, GSBRNA2T00017195001, GSBRNA2T00027410001, GSBRNA2T00034511001, GSBRNA2T00067296001, GSBRNA2T00067297001, GSBRNA2T00071649001, GSBRNA2T00071717001, GSBRNA2T00071840001, GSBRNA2T00080768001, GSBRNA2T00086429001, GSBRNA2T00092370001, GSBRNA2T00093031001, GSBRNA2T00098289001, GSBRNA2T00101580001, GSBRNA2T00113551001, GSBRNA2T00118877001, GSBRNA2T00119585001, GSBRNA2T00120342001, GSBRNA2T00122298001, GSBRNA2T00127399001, GSBRNA2T00129692001, GSBRNA2T00134540001, GSBRNA2T00136503001, GSBRNA2T00138936001, GSBRNA2T00143468001, GSBRNA2T00145300001, GSBRNA2T00145561001, GSBRNA2T00146143001, GSBRNA2T00150282001, GSBRNA2T00150502001, GSBRNA2T00153802001, GSBRNA2T00156170001, LOC106348344, LOC106348478, LOC106353123, LOC106357633, LOC106358161, LOC106366054, LOC106369426, LOC106372421, LOC106391328, LOC106392142, LOC106395832, LOC106396324, LOC106400740, LOC106400775, LOC106401784, LOC106411701, LOC106415001, LOC106415652, LOC106417700, LOC106419010, LOC106428080, LOC106428471, LOC106435340, LOC106435341, LOC106438226, LOC106439888, LOC106446460, LOC106450516, LOC106450520, LOC106450778, LOC111208558, LOC125574804, LOC125577739, LOC125584339, cop1